A KEGG organism pathway
Organism: Microtus oregoni (creeping vole) (Eukaryotes > Animals > Mammals > Rodents)
Projected from a reference pathway through KEGG orthologs, so not all of it need apply to this organism.

Reaction sequence 1:
Step 1: Acyl-CoA + Acetyl-CoA => 3-Oxoacyl-CoA. Acyl-CoA + Acetyl-CoA <=> CoA + 3-Oxoacyl-CoA (R00391, EC 2.3.1.16). Catalysed by acetyl-CoA acyltransferase 2: Acaa2 (121438798); acetyl-CoA acyltransferase: 121439638.
Step 2: 3-Oxoacyl-CoA <=> (3S)-3-Hydroxyacyl-CoA. (3S)-3-Hydroxyacyl-CoA + NAD+ <=> 3-Oxoacyl-CoA + NADH + H+ (R01778, EC 1.1.1.211, 1.1.1.35). Catalysed by 3-hydroxyacyl-CoA dehydrogenase: Hadh (121450668); enoyl-CoA hydratase / long-chain 3-hydroxyacyl-CoA dehydrogenase: 121439589, 121439637.
Step 3: (3S)-3-Hydroxyacyl-CoA <=> trans-2,3-Dehydroacyl-CoA. (3S)-3-Hydroxyacyl-CoA <=> trans-2,3-Dehydroacyl-CoA + H2O (R02685, EC 4.2.1.17). Catalysed by enoyl-CoA hydratase: Echs1 (121457562); enoyl-CoA hydratase / long-chain 3-hydroxyacyl-CoA dehydrogenase: 121439589, 121439637.
Step 4: trans-2,3-Dehydroacyl-CoA => Acyl-CoA. Acyl-CoA + NADP+ <=> trans-2,3-Dehydroacyl-CoA + NADPH + H+ (R07162, EC 1.3.1.38). Catalysed by mitochondrial enoyl-[acyl-carrier protein] reductase / trans-2-enoyl-CoA reductase: Mecr (121448730).
Step 5: From the substrate of step 1: Butanoyl-CoA + Acetyl-CoA => 3-Oxohexanoyl-CoA. Acetyl-CoA + Butanoyl-CoA <=> CoA + 3-Oxohexanoyl-CoA (R01177, EC 2.3.1.16). Catalysed by acetyl-CoA acyltransferase 2: Acaa2; acetyl-CoA acyltransferase: 121439638.
Step 6: 3-Oxohexanoyl-CoA <=> (S)-Hydroxyhexanoyl-CoA. (S)-Hydroxyhexanoyl-CoA + NAD+ <=> 3-Oxohexanoyl-CoA + NADH + H+ (R04748, EC 1.1.1.211, 1.1.1.35). Catalysed by 3-hydroxyacyl-CoA dehydrogenase: Hadh; enoyl-CoA hydratase / long-chain 3-hydroxyacyl-CoA dehydrogenase: 121439589, 121439637.
Step 7: (S)-Hydroxyhexanoyl-CoA <=> trans-Hex-2-enoyl-CoA. (S)-Hydroxyhexanoyl-CoA <=> trans-Hex-2-enoyl-CoA + H2O (R04749, EC 4.2.1.17). Catalysed by enoyl-CoA hydratase: Echs1; enoyl-CoA hydratase / long-chain 3-hydroxyacyl-CoA dehydrogenase: 121439589, 121439637.
Step 8: trans-Hex-2-enoyl-CoA => Hexanoyl-CoA. trans-Hex-2-enoyl-CoA + NADPH + H+ <=> Hexanoyl-CoA + NADP+ (R06985, EC 1.3.1.38). Catalysed by mitochondrial enoyl-[acyl-carrier protein] reductase / trans-2-enoyl-CoA reductase: Mecr.
Step 9: Hexanoyl-CoA + Acetyl-CoA => 3-Oxooctanoyl-CoA. Hexanoyl-CoA + Acetyl-CoA <=> CoA + 3-Oxooctanoyl-CoA (R04747, EC 2.3.1.16). Catalysed by acetyl-CoA acyltransferase 2: Acaa2; acetyl-CoA acyltransferase: 121439638.
Step 10: 3-Oxooctanoyl-CoA <=> (S)-3-Hydroxyoctanoyl-CoA. (S)-3-Hydroxyoctanoyl-CoA + NAD+ <=> 3-Oxooctanoyl-CoA + NADH + H+ (R04745, EC 1.1.1.211, 1.1.1.35). Catalysed by 3-hydroxyacyl-CoA dehydrogenase: Hadh; enoyl-CoA hydratase / long-chain 3-hydroxyacyl-CoA dehydrogenase: 121439589, 121439637.
Step 11: (S)-3-Hydroxyoctanoyl-CoA <=> trans-Oct-2-enoyl-CoA. (S)-3-Hydroxyoctanoyl-CoA <=> trans-Oct-2-enoyl-CoA + H2O (R04746, EC 4.2.1.17). Catalysed by enoyl-CoA hydratase: Echs1; enoyl-CoA hydratase / long-chain 3-hydroxyacyl-CoA dehydrogenase: 121439589, 121439637.
Step 12: trans-Oct-2-enoyl-CoA => Octanoyl-CoA. Octanoyl-CoA + NADP+ <=> trans-Oct-2-enoyl-CoA + NADPH + H+ (R03776, EC 1.3.1.38). Catalysed by mitochondrial enoyl-[acyl-carrier protein] reductase / trans-2-enoyl-CoA reductase: Mecr.
Step 13: Octanoyl-CoA + Acetyl-CoA => 3-Oxodecanoyl-CoA. Octanoyl-CoA + Acetyl-CoA <=> CoA + 3-Oxodecanoyl-CoA (R03778, EC 2.3.1.16). Catalysed by acetyl-CoA acyltransferase 2: Acaa2; acetyl-CoA acyltransferase: 121439638.
Step 14: 3-Oxodecanoyl-CoA <=> (S)-Hydroxydecanoyl-CoA. (S)-Hydroxydecanoyl-CoA + NAD+ <=> 3-Oxodecanoyl-CoA + NADH + H+ (R04743, EC 1.1.1.211, 1.1.1.35). Catalysed by 3-hydroxyacyl-CoA dehydrogenase: Hadh; enoyl-CoA hydratase / long-chain 3-hydroxyacyl-CoA dehydrogenase: 121439589, 121439637.
Step 15: (S)-Hydroxydecanoyl-CoA <=> trans-Dec-2-enoyl-CoA. (S)-Hydroxydecanoyl-CoA <=> trans-Dec-2-enoyl-CoA + H2O (R04744, EC 4.2.1.17). Catalysed by enoyl-CoA hydratase: Echs1; enoyl-CoA hydratase / long-chain 3-hydroxyacyl-CoA dehydrogenase: 121439589, 121439637.
Step 16: trans-Dec-2-enoyl-CoA => Decanoyl-CoA. Decanoyl-CoA + NADP+ <=> trans-Dec-2-enoyl-CoA + NADPH + H+ (R04753, EC 1.3.1.38). Catalysed by mitochondrial enoyl-[acyl-carrier protein] reductase / trans-2-enoyl-CoA reductase: Mecr.
Step 17: Decanoyl-CoA + Acetyl-CoA => 3-Oxododecanoyl-CoA. Decanoyl-CoA + Acetyl-CoA <=> CoA + 3-Oxododecanoyl-CoA (R04742, EC 2.3.1.16). Catalysed by acetyl-CoA acyltransferase 2: Acaa2; acetyl-CoA acyltransferase: 121439638.
Step 18: 3-Oxododecanoyl-CoA <=> (S)-3-Hydroxydodecanoyl-CoA. (S)-3-Hydroxydodecanoyl-CoA + NAD+ <=> 3-Oxododecanoyl-CoA + NADH + H+ (R04741, EC 1.1.1.211, 1.1.1.35). Catalysed by 3-hydroxyacyl-CoA dehydrogenase: Hadh; enoyl-CoA hydratase / long-chain 3-hydroxyacyl-CoA dehydrogenase: 121439589, 121439637.
Step 19: (S)-3-Hydroxydodecanoyl-CoA <=> 2-trans-Dodecenoyl-CoA. (S)-3-Hydroxydodecanoyl-CoA <=> 2-trans-Dodecenoyl-CoA + H2O (R04170, EC 4.2.1.17). Catalysed by enoyl-CoA hydratase: Echs1; enoyl-CoA hydratase / long-chain 3-hydroxyacyl-CoA dehydrogenase: 121439589, 121439637.
Step 20: 2-trans-Dodecenoyl-CoA => Lauroyl-CoA. Lauroyl-CoA + NADP+ <=> 2-trans-Dodecenoyl-CoA + NADPH + H+ (R03856, EC 1.3.1.38). Catalysed by mitochondrial enoyl-[acyl-carrier protein] reductase / trans-2-enoyl-CoA reductase: Mecr.
Step 21: Lauroyl-CoA + Acetyl-CoA => 3-Oxotetradecanoyl-CoA. Lauroyl-CoA + Acetyl-CoA <=> CoA + 3-Oxotetradecanoyl-CoA (R03858, EC 2.3.1.16). Catalysed by acetyl-CoA acyltransferase 2: Acaa2; acetyl-CoA acyltransferase: 121439638.
Step 22: 3-Oxotetradecanoyl-CoA <=> (S)-3-Hydroxytetradecanoyl-CoA. (S)-3-Hydroxytetradecanoyl-CoA + NAD+ <=> 3-Oxotetradecanoyl-CoA + NADH (R04739, EC 1.1.1.211, 1.1.1.35). Catalysed by 3-hydroxyacyl-CoA dehydrogenase: Hadh; enoyl-CoA hydratase / long-chain 3-hydroxyacyl-CoA dehydrogenase: 121439589, 121439637.
Step 23: (S)-3-Hydroxytetradecanoyl-CoA <=> trans-Tetradec-2-enoyl-CoA. (S)-3-Hydroxytetradecanoyl-CoA <=> trans-Tetradec-2-enoyl-CoA + H2O (R04740, EC 4.2.1.17). Catalysed by enoyl-CoA hydratase: Echs1; enoyl-CoA hydratase / long-chain 3-hydroxyacyl-CoA dehydrogenase: 121439589, 121439637.
Step 24: trans-Tetradec-2-enoyl-CoA => Tetradecanoyl-CoA. Tetradecanoyl-CoA + NADP+ <=> trans-Tetradec-2-enoyl-CoA + NADPH + H+ (R03989, EC 1.3.1.38). Catalysed by mitochondrial enoyl-[acyl-carrier protein] reductase / trans-2-enoyl-CoA reductase: Mecr.
Step 25: Tetradecanoyl-CoA + Acetyl-CoA => 3-Oxopalmitoyl-CoA. Tetradecanoyl-CoA + Acetyl-CoA <=> CoA + 3-Oxopalmitoyl-CoA (R03991, EC 2.3.1.16). Catalysed by acetyl-CoA acyltransferase 2: Acaa2; acetyl-CoA acyltransferase: 121439638.
Step 26: 3-Oxopalmitoyl-CoA <=> (S)-3-Hydroxyhexadecanoyl-CoA. (S)-3-Hydroxyhexadecanoyl-CoA + NAD+ <=> 3-Oxopalmitoyl-CoA + NADH + H+ (R04737, EC 1.1.1.211, 1.1.1.35). Catalysed by 3-hydroxyacyl-CoA dehydrogenase: Hadh; enoyl-CoA hydratase / long-chain 3-hydroxyacyl-CoA dehydrogenase: 121439589, 121439637.
Step 27: (S)-3-Hydroxyhexadecanoyl-CoA <=> trans-Hexadec-2-enoyl-CoA. (S)-3-Hydroxyhexadecanoyl-CoA <=> trans-Hexadec-2-enoyl-CoA + H2O (R04738, EC 4.2.1.17). Catalysed by enoyl-CoA hydratase: Echs1; enoyl-CoA hydratase / long-chain 3-hydroxyacyl-CoA dehydrogenase: 121439589, 121439637.
Step 28: trans-Hexadec-2-enoyl-CoA => Palmitoyl-CoA. Palmitoyl-CoA + NADP+ <=> trans-Hexadec-2-enoyl-CoA + NADPH + H+ (R01278, EC 1.3.1.38). Catalysed by mitochondrial enoyl-[acyl-carrier protein] reductase / trans-2-enoyl-CoA reductase: Mecr.

Further reactions:
* Palmitoyl-CoA => Hexadecanoic acid. Palmitoyl-CoA + H2O <=> CoA + Hexadecanoic acid (R01274, EC 3.1.2.2, 3.1.2.22). Catalysed by acyl-coenzyme A thioesterase 1/2/4: 121452325, 121452398; palmitoyl-protein thioesterase: Ppt2 (121435286), Ppt1 (121448063); acyl-coenzyme A thioesterase 7: Acot7 (121448036).
* Malonyl-CoA + Very-long-chain acyl-CoA => Very-long-chain 3-oxoacyl-CoA. Very-long-chain acyl-CoA + Malonyl-CoA <=> Very-long-chain 3-oxoacyl-CoA + CO2 + CoA (R10825, EC 2.3.1.199). Catalysed by elongation of very long chain fatty acids protein 6: Elovl6 (121444933); elongation of very long chain fatty acids protein 2: Elovl2 (121434019); elongation of very long chain fatty acids protein 5: Elovl5 (121466178); elongation of very long chain fatty acids protein 1: Elovl1 (121448552); elongation of very long chain fatty acids protein 3: Elovl3 (121453775); elongation of very long chain fatty acids protein 4: Elovl4 (121466218); elongation of very long chain fatty acids protein 7: Elovl7 (121455928).
* Very-long-chain 3-oxoacyl-CoA => Very-long-chain (3R)-3-hydroxyacyl-CoA. Very-long-chain (3R)-3-hydroxyacyl-CoA + NADP+ <=> Very-long-chain 3-oxoacyl-CoA + NADPH + H+ (R10826, EC 1.1.1.330). Catalysed by 17beta-estradiol 17-dehydrogenase / very-long-chain 3-oxoacyl-CoA reductase: Hsd17b12 (121440572).
* Very-long-chain (3R)-3-hydroxyacyl-CoA => Very-long-chain trans-2,3-dehydroacyl-CoA. Very-long-chain (3R)-3-hydroxyacyl-CoA <=> Very-long-chain trans-2,3-dehydroacyl-CoA + H2O (R10827, EC 4.2.1.134). Catalysed by very-long-chain (3R)-3-hydroxyacyl-CoA dehydratase: Hacd1 (121432642), Hacd4 (121448039), Hacd2 (121461820), Hacd3 (121466063).
* Very-long-chain trans-2,3-dehydroacyl-CoA => Long-chain acyl-CoA. Very-long-chain acyl-CoA + NADP+ <=> Very-long-chain trans-2,3-dehydroacyl-CoA + NADPH + H+ (R10828, EC 1.3.1.93). Catalysed by very-long-chain enoyl-CoA reductase: Tecr (121455891).
* Long-chain acyl-CoA => Long-chain fatty acid. Long-chain acyl-CoA + H2O <=> Long-chain fatty acid + CoA (R09450, EC 3.1.2.2). Catalysed by acyl-coenzyme A thioesterase 1/2/4: 121452325, 121452398; acyl-coenzyme A thioesterase THEM4: 121437929; acyl-coenzyme A thioesterase 7: Acot7; acyl-coenzyme A thioesterase THEM5: 121437732; acyl-coenzyme A thioesterase MBLAC2: Mblac2 (121455866).

This pathway is Fatty acid elongation - Microtus oregoni (creeping vole).
KEGG pathway morg00062
Class: Metabolism > Lipid metabolism

Modules complete in this genome:
* Fatty acid elongation in endoplasmic reticulum (M00415)
* Fatty acid elongation in mitochondria (M00085)
